Organism: Lacrimispora algidixylanolytica. Proteins placed by automatic annotation (unreviewed entries).

Sub-pathway: 2-hydroxy-3-oxobutyl phosphate from D-ribulose 5-phosphate
Step 1 of 1: 3,4-dihydroxy-2-butanone-4-phosphate synthase (EC 4.1.99.12); GTP cyclohydrolase II (EC 3.5.4.25). Genes: ribBA (BET01_08550, A0A419SW12)
  D-ribulose 5-phosphate = (2S)-2-hydroxy-3-oxobutyl phosphate + formate + H(+) [RHEA:18457]
  GTP + 4 H2O = 2,5-diamino-6-hydroxy-4-(5-phosphoribosylamino)-pyrimidine + formate + 2 phosphate + 3 H(+) [RHEA:23704]

Sub-pathway: 5-amino-6-(D-ribitylamino)uracil from GTP
Step 2 of 4: diaminohydroxyphosphoribosylaminopyrimidine deaminase (EC 3.5.4.26); 5-amino-6-(5-phosphoribosylamino)uracil reductase (EC 1.1.1.193). Genes: BET01_08560 (A0A419SVZ0)
  2,5-diamino-6-hydroxy-4-(5-phosphoribosylamino)-pyrimidine + H2O + H(+) = 5-amino-6-(5-phospho-D-ribosylamino)uracil + NH4(+) [RHEA:21868]
  5-amino-6-(5-phospho-D-ribitylamino)uracil + NADP(+) = 5-amino-6-(5-phospho-D-ribosylamino)uracil + NADPH + H(+) [RHEA:17845]

Sub-pathway: riboflavin from 2-hydroxy-3-oxobutyl phosphate and 5-amino-6-(D-ribitylamino)uracil
Step 1 of 2: 6,7-dimethyl-8-ribityllumazine synthase (EC 2.5.1.78). Genes: ribH (BET01_08545, A0A419SVY2)
  (2S)-2-hydroxy-3-oxobutyl phosphate + 5-amino-6-(D-ribitylamino)uracil = 6,7-dimethyl-8-(1-D-ribityl)lumazine + phosphate + 2 H2O + H(+) [RHEA:26152]

Pathway: riboflavin biosynthesis (cofactor biosynthesis) in Lacrimispora algidixylanolytica.
